# VWC2
Organism: Homo sapiens
Evidence: text mining, prediction, high-throughput screens or automatic expansion of pathway diagrams; not curated as such by hand
Identifier: Q2TAL6
Protein name: Brorin

Text-mined or predicted regulation:
- Transcription factors without a cited paper, each regulates transcription of VWC2: CLOCK, MBD2 [ReMap, DoRothEA confidence D]; CTCF, EGR1, FOXA1, GATA3, PRDM14, RUNX1, SOX2, STAT1, TAL1, TP53 [PAZAR, DoRothEA confidence D]